Pathway: alpha-Linolenic acid metabolism - Phytophthora infestans
KEGG pathway pif00592
Organism: Phytophthora infestans (Eukaryotes > Protists > Stramenopiles > Oomycetes)
Genes are placed on KEGG's reference pathway by orthology. The organism may not use every step.
Class: Metabolism > Lipid metabolism

## Reactions
OPC8-CoA => trans-2-Enoyl-OPC8-CoA. OPC8-CoA + FAD <=> trans-2-Enoyl-OPC8-CoA + FADH2 (R07888, EC 1.3.3.6). Catalysed by acyl-CoA oxidase: PITG_05485, PITG_05486, PITG_06755, PITG_10305, PITG_10309, PITG_10430, PITG_10437, PITG_10443, PITG_19252.
3-Oxo-OPC8-CoA => OPC6-CoA. OPC6-CoA + Acetyl-CoA <=> CoA + 3-Oxo-OPC8-CoA (R07891, EC 2.3.1.16). Catalysed by acetyl-CoA acyltransferase 1: PITG_07953.
OPC6-CoA => trans-2-Enoyl-OPC6-CoA. OPC6-CoA + FAD <=> trans-2-Enoyl-OPC6-CoA + FADH2 (R07892, EC 1.3.3.6). Catalysed by acyl-CoA oxidase: PITG_05485, PITG_05486, PITG_06755, PITG_10305, PITG_10309, PITG_10430, PITG_10437, PITG_10443, PITG_19252.
3-Oxo-OPC6-CoA => OPC4-CoA. OPC4-CoA + Acetyl-CoA <=> CoA + 3-Oxo-OPC6-CoA (R07895, EC 2.3.1.16). Catalysed by acetyl-CoA acyltransferase 1: PITG_07953.
OPC4-CoA => trans-2-Enoyl-OPC4-CoA. OPC4-CoA + FAD <=> trans-2-Enoyl-OPC4-CoA + FADH2 (R07896, EC 1.3.3.6). Catalysed by acyl-CoA oxidase: PITG_05485, PITG_05486, PITG_06755, PITG_10305, PITG_10309, PITG_10430, PITG_10437, PITG_10443, PITG_19252.
3-Oxo-OPC4-CoA => (+)-7-Isojasmonic acid CoA. (+)-7-Isojasmonic acid CoA + Acetyl-CoA <=> CoA + 3-Oxo-OPC4-CoA (R07899, EC 2.3.1.16). Catalysed by acetyl-CoA acyltransferase 1: PITG_07953.
Phosphatidylcholine => (9Z,12Z,15Z)-Octadecatrienoic acid. Phosphatidylcholine + H2O <=> 1-Acyl-sn-glycero-3-phosphocholine + (9Z,12Z,15Z)-Octadecatrienoic acid (R07859, EC 3.1.1.4). Catalysed by TAG lipase / steryl ester hydrolase / phospholipase A2 / LPA acyltransferase: PITG_03002, PITG_09954, PITG_19790.
